# Solute transport > carrier-mediated transport > maltose transporter (MEX)

Organism: Eragrostis curvula
Source: MapMan bin assignment (PLAZA 5.0)

Genes assigned to this bin (1):
- EJB05_39419

Identifier: 24.2.14
Parent bin: Solute transport > carrier-mediated transport
